Organism: Candidatus Saccharibacteria bacterium GW2011 GWC2 44 17, genome GCA_001029695.1 (Other_Bacteria); 5 of 16 orthologous groups of one pathway present.

- RpoA, DNA-directed RNA polymerase, alpha subunit/40 kD subunit (COG0202): UW38_C0001G0173 (AKM80038.1, 307 aa)
- RpoB, DNA-directed RNA polymerase, beta subunit/140 kD subunit (COG0085): UW38_C0001G0229 (AKM80094.1, 1117 aa)
- RpoC, DNA-directed RNA polymerase, beta' subunit/160 kD subunit (COG0086): UW38_C0001G0228 (AKM80093.1, 1277 aa)
- RpoD, DNA-directed RNA polymerase, sigma subunit (sigma70/sigma32) (COG0568): UW38_C0001G0832 (AKM80671.1, 335 aa), UW38_C0001G1079 (AKM80909.1, 386 aa)
- RpoE, DNA-directed RNA polymerase specialized sigma subunit, sigma24 family (COG1595): UW38_C0001G0322 (AKM80185.1, 172 aa)
Not found in this genome: RpoE (COG3343), RpoEps (COG5503), RpoF (COG1460), RpoN (COG1508), RpoZ (COG1758), FliA (COG1191), RPB5 (COG2012), RPB7 (COG1095), RPB9 (COG1594), RPB11 (COG1761), RPC10 (COG1996)

Pathway or system: RNA polymerase.
